A KEGG organism pathway
Organism: Sphingomonas sp. KC8 (Prokaryotes > Bacteria > Alphaproteobacteria > Sphingomonas)
Genes are placed on KEGG's reference pathway by orthology. The organism may not use every step.

Interactions and regulation (reference wiring, genes placed by orthology)
  KC8_08820 [acrA]/KC8_12920 [acrA]/KC8_13070 [acrA] binds KC8_08815 [acrB]/KC8_12915 [acrB]/KC8_13075 [acrB].
  The complex of KC8_08820 [acrA]/KC8_12920 [acrA]/KC8_13070 [acrA] + KC8_08815 [acrB]/KC8_12915 [acrB]/KC8_13075 [acrB] binds KC8_03845 [tolC] group (KC8_03845 [tolC], KC8_12120 [tolC], KC8_18060 [tolC], KC8_18485 [tolC]).

Genes
  KC8_11930: N-acetylmuramoyl-L-alanine amidase [K01448; EC 3.5.1.28]
  KC8_12045: protease Do [K04771; EC 3.4.21.107]
  KC8_05215: cyclophilin type peptidyl-prolyl cis-trans isomerase [K03767; EC 5.2.1.8]
  KC8_08095: cyclophilin type peptidyl-prolyl cis-trans isomerase [K03767; EC 5.2.1.8]
  KC8_08820: MexH family multidrug efflux RND transporter periplasmic adaptor subunit [K03585]
  KC8_12920: MexE family multidrug efflux RND transporter periplasmic adaptor subunit [K03585]
  KC8_13070: HlyD-family secretion protein [K03585]
  KC8_08815: acriflavin resistance protein [K18138]
  KC8_12915: multidrug efflux RND transporter permease subunit [K18138]
  KC8_13075: hydrophobic/amphiphilic exporter-1 [K18138]
  KC8_03845: membrane protein [K12340]
  KC8_12120: hypothetical protein [K12340]
  KC8_18060: TolC family type I secretion outer membrane protein [K12340]
  KC8_18485: transporter [K12340]

This pathway is Cationic antimicrobial peptide (CAMP) resistance - Sphingomonas sp. KC8.
KEGG pathway spkc01503
Class: Human Diseases > Drug resistance: antimicrobial
